MapMan bin: Protein biosynthesis > ribosome biogenesis > small ribosomal subunit (SSU) > SSU proteome > component RPS2
Species: Sorghum bicolor
Database: MapMan bin assignment (PLAZA 5.0)
Identifier: 17.1.3.1.2
Parent bin: Protein biosynthesis > ribosome biogenesis > small ribosomal subunit (SSU) > SSU proteome

Genes assigned to this bin (4):
- LOC8078426 (40S ribosomal protein S2-3)
- LOC8081204 (40S ribosomal protein S2-3)
- LOC8081205 (40S ribosomal protein S2-3)
- Sobic.010G150575
